Photorespiration

Organism: Theobroma cacao
Source: Plant Reactome R-TCA-1119312; GO: photorespiration (GO:0009853)

Inferred computationally, by protein orthology, from the curated rice pathway; names of forms and residue numbers follow that pathway's proteins.

Part of: Metabolism and regulation

Steps (the source gives no order; links and order are inferred where one step's product is used by another):

1. glycolate+O2 -> glyoxylate+H2O2
Inputs: glycolate
Outputs: glyoxylate
Compartment: peroxisomal matrix
Catalysed by: Homologues of Glycolate oxidase, (S)-2-hydroxy-acid oxidase activity (EC 1.1.3.15)
Where:
  Homologues of Glycolate oxidase = any of TCM_029459, TCM_032344
Leads to: step 4, step 2

2. serine+glyoxylate -> glycine+hydroxypyruvate
Inputs: L-Ser + glyoxylate
Outputs: hydroxypyruvate + Gly
Compartment: peroxisomal matrix
Catalysed by: TCM_040844, L-serine:glyoxylate transaminase activity (EC 2.6.1.45)
Where:
  L-Ser = L-serine
  hydroxypyruvate = 3-hydroxypyruvic acid
  Gly = glycine
Leads to: step 3

3. hydroxypyruvate+NADH -> glycerate+NAD+
Inputs: hydroxypyruvate + NADH
Outputs: glycerate + NAD+
Compartment: peroxisomal matrix
Catalysed by: TCM_006612, hydroxypyruvate reductase (NADH) activity (EC 1.1.1.29)
Where:
  glycerate = D-glyceric acid

4. glyoxylate+glutamate -> glycine+alpha-ketoglutarate
Inputs: L-Glu + glyoxylate
Outputs: Gly + 2OG
Compartment: peroxisomal matrix
Catalysed by: TCM_010479, glycine:2-oxoglutarate transaminase activity (EC 2.6.1.4)
Where:
  L-Glu = L-glutamic acid
  2OG = 2-oxoglutarate(2-)

5. D-ribulose-1,5-bisphosphate+O2 -> 2-phosphoglycolate+3-phosphoglycerate
Inputs: D-ribulose-1,5-bisphosphate + O2
Outputs: 2-phosphoglycolate + 3PG
Compartment: chloroplast
Catalysed by: RuBisCO, ribulose-bisphosphate carboxylase activity (EC 4.1.1.39)
Where:
  D-ribulose-1,5-bisphosphate = D-ribose 1,5-bisphosphate
  2-phosphoglycolate = 2-phosphoglycolic acid
  3PG = 3-phosphonato-D-glycerate(3-)
  RuBisCO = complex of rbcS, Ghost homologue of rbcL
  rbcS = any of Homologues of rbcS, TCM_039193
  Homologues of rbcS = any of TCM_009872, TCM_019454, TCM_009873, TCM_012342
Leads to: step 6

6. 2-phosphoglycolate+H2O -> glycolate+phosphate
Inputs: 2-phosphoglycolate + H2O
Outputs: glycolate + phosphate
Compartment: chloroplast
Catalysed by: TCM_030458, phosphoglycolate phosphatase activity (EC 3.1.3.18)
Where:
  glycolate = glycolic acid

7. glycine+5,10-CH2-THF -> serine+THF
Inputs: Gly + 5,10-methylene-THF
Outputs: L-Ser + THF
Compartment: mitochondrial matrix
Where:
  5,10-methylene-THF = (6R)-5,10-methylenetetrahydrofolate(2-)
  THF = (6S)-5,6,7,8-tetrahydrofolate(2-)
Leads to: step 8

8. glycine+NAD+THF -> 5,10-ch2-THF+CO2+NH3+NADH
Inputs: Gly + NAD+ + THF
Outputs: 5,10-methylene-THF + CO2 + NADH + NH3
Compartment: mitochondrial matrix
Catalysed by: GDC, glycine dehydrogenase (decarboxylating) activity (EC 1.4.4.2)
Where:
  GDC = complex of GDC-H, TCM_021441, TCM_037284, TCM_030256
  GDC-H = any of TCM_006057, TCM_015756
Leads to: step 7

9. glycerate+ATP -> 3-phosphoglycerate+ADP
Inputs: glycerate + ATP
Outputs: ADP + 3PG
Compartment: chloroplast

Genes (16): TCM_006057, TCM_006612, TCM_009872, TCM_009873, TCM_010479, TCM_012342, TCM_015756, TCM_019454, TCM_021441, TCM_029459, TCM_030256, TCM_030458, TCM_032344, TCM_037284, TCM_039193, TCM_040844